A KEGG organism pathway
Organism: Corynebacterium glyciniphilum (Prokaryotes > Bacteria > Actinomycetota > Corynebacterium)
The steps and any description are KEGG's general ones. This genome's genes are matched to them by orthology.

[Reaction sequence 1]
(1) D-Glucose 1-phosphate => dTDP-glucose. dTTP + D-Glucose 1-phosphate <=> Diphosphate + dTDP-glucose (R02328, EC 2.7.7.24). Catalysed by glucose-1-phosphate thymidylyltransferase: rmlA (CGLY_03305).
(2) dTDP-glucose => dTDP-4-oxo-6-deoxy-D-glucose. dTDP-glucose <=> dTDP-4-oxo-6-deoxy-D-glucose + H2O (R06513, EC 4.2.1.46). Catalysed by dTDP-glucose 4,6-dehydratase: rmlB (CGLY_03275).
(3) dTDP-4-oxo-6-deoxy-D-glucose <=> dTDP-4-dehydro-beta-L-rhamnose (R06514, EC 5.1.3.13). Catalysed by dTDP-4-dehydrorhamnose 3,5-epimerase: rmlC (CGLY_03300).
(4) dTDP-4-dehydro-beta-L-rhamnose => dTDP-L-rhamnose. dTDP-L-rhamnose + NADP+ <=> dTDP-4-dehydro-beta-L-rhamnose + NADPH + H+ (R02777, EC 1.1.1.133). Catalysed by dTDP-4-dehydrorhamnose reductase: CGLY_04510.

[Further reactions]
  D-Glucose 6-phosphate <=> 1D-myo-Inositol 3-phosphate (R07324, EC 5.5.1.4). Catalysed by myo-inositol-1-phosphate synthase: ino1 (CGLY_15960).
  1D-myo-Inositol 3-phosphate => myo-Inositol. 1D-myo-Inositol 3-phosphate + H2O <=> myo-Inositol + Orthophosphate (R01187, EC 3.1.3.25). Catalysed by myo-inositol-1(or 4)-monophosphatase: CGLY_08015, CGLY_09505.
  D-Glucose => D-Glucose 6-phosphate. ATP + D-Glucose <=> ADP + D-Glucose 6-phosphate (R00299, EC 2.7.1.2). Catalysed by glucokinase: glk (CGLY_09825).

The pathway described above: Streptomycin biosynthesis - Corynebacterium glyciniphilum
KEGG pathway cgy00521
Class: Metabolism > Biosynthesis of other secondary metabolites

[Modules complete in this genome]
  dTDP-L-Rha biosynthesis, Glc-1P => dTDP-L-Rha (M00793)
